A KEGG organism pathway
Organism: Mycobacterium burgundiense (Prokaryotes > Bacteria > Actinomycetota > Mycolicibacterium)
Genes are placed on KEGG's reference pathway by orthology. The organism may not use every step.
Only part of this genome's gene assignments is listed here.

[Reaction sequence 1 (genes listed for only part of it)]
1. Acetyl-CoA <=> Malonyl-CoA. ATP + Acetyl-CoA + HCO3- <=> ADP + Orthophosphate + Malonyl-CoA (R00742, EC 6.4.1.2). Catalysed by acetyl-CoA/propionyl-CoA/long-chain acyl-CoA carboxylase, biotin carboxylase, biotin carboxyl carrier protein: MU0053_003593; acetyl-CoA/propionyl-CoA carboxylase carboxyl transferase subunit: MU0053_001991.
2. Malonyl-CoA => Malonyl-[acyl-carrier protein]. Malonyl-CoA + Acyl-carrier protein <=> CoA + Malonyl-[acyl-carrier protein] (R01626, EC 2.3.1.39). Catalysed by [acyl-carrier-protein] S-malonyltransferase: MU0053_001995.
3. From the substrate of step 1: Acetyl-CoA => Acetyl-[acyl-carrier protein]. Reaction R01624.
4. Acetyl-[acyl-carrier protein] + Malonyl-[acyl-carrier protein] => Acetoacetyl-[acp]. Reaction R04355.
  Alternative to steps 3-4: Acetyl-CoA + Malonyl-[acyl-carrier protein] => Acetoacetyl-[acp]. Acetyl-CoA + Malonyl-[acyl-carrier protein] <=> Acetoacetyl-[acp] + CoA + CO2 (R10707, EC 2.3.1.180). Catalysed by 3-oxoacyl-[acyl-carrier-protein] synthase III: MU0053_002282.

[Further reactions]
  Acetoacetyl-[acp] <=> (3R)-3-Hydroxybutanoyl-[acyl-carrier protein]. (3R)-3-Hydroxybutanoyl-[acyl-carrier protein] + NADP+ <=> Acetoacetyl-[acp] + NADPH + H+ (R04533, EC 1.1.1.100). Catalysed by 3-oxoacyl-[acyl-carrier protein] reductase: MU0053_000355, fabG (MU0053_000522), MU0053_000535, fabG (MU0053_001313), MU0053_004324, MU0053_004391, MU0053_004563, MU0053_004782, MU0053_005026.
  3-Oxohexanoyl-[acp] <=> (3R)-3-Hydroxyhexanoyl-[acyl-carrier protein]. (3R)-3-Hydroxyhexanoyl-[acyl-carrier protein] + NADP+ <=> 3-Oxohexanoyl-[acp] + NADPH + H+ (R04953, EC 1.1.1.100). Catalysed by 3-oxoacyl-[acyl-carrier protein] reductase: MU0053_000355, fabG, MU0053_000535, MU0053_004324, MU0053_004391, MU0053_004563, MU0053_004782, MU0053_005026.
  3-Oxooctanoyl-[acp] <=> (3R)-3-Hydroxyoctanoyl-[acyl-carrier protein]. (3R)-3-Hydroxyoctanoyl-[acyl-carrier protein] + NADP+ <=> 3-Oxooctanoyl-[acp] + NADPH + H+ (R04536, EC 1.1.1.100). Catalysed by 3-oxoacyl-[acyl-carrier protein] reductase: MU0053_000355, fabG, MU0053_000535, MU0053_004324, MU0053_004391, MU0053_004563, MU0053_004782, MU0053_005026.
  3-Oxodecanoyl-[acp] <=> (3R)-3-Hydroxydecanoyl-[acyl-carrier protein]. (3R)-3-Hydroxydecanoyl-[acyl-carrier protein] + NADP+ <=> 3-Oxodecanoyl-[acp] + NADPH (R04534, EC 1.1.1.100). Catalysed by 3-oxoacyl-[acyl-carrier protein] reductase: MU0053_000355, fabG, MU0053_000535, MU0053_004324, MU0053_004391, MU0053_004563, MU0053_004782, MU0053_005026.
  3-Oxododecanoyl-[acp] <=> (3R)-3-Hydroxydodecanoyl-[acyl-carrier protein]. (3R)-3-Hydroxydodecanoyl-[acyl-carrier protein] + NADP+ <=> 3-Oxododecanoyl-[acp] + NADPH + H+ (R04964, EC 1.1.1.100). Catalysed by 3-oxoacyl-[acyl-carrier protein] reductase: MU0053_000355, fabG, MU0053_000535, MU0053_004324, MU0053_004391, MU0053_004563, MU0053_004782, MU0053_005026.
  3-Oxotetradecanoyl-[acp] <=> (3R)-3-Hydroxytetradecanoyl-[acyl-carrier protein]. (3R)-3-Hydroxytetradecanoyl-[acyl-carrier protein] + NADP+ <=> 3-Oxotetradecanoyl-[acp] + NADPH + H+ (R04566, EC 1.1.1.100). Catalysed by 3-oxoacyl-[acyl-carrier protein] reductase: MU0053_000355, fabG, MU0053_000535, MU0053_004324, MU0053_004391, MU0053_004563, MU0053_004782, MU0053_005026.
  3-Oxohexadecanoyl-[acp] <=> (3R)-3-Hydroxypalmitoyl-[acyl-carrier protein]. (3R)-3-Hydroxypalmitoyl-[acyl-carrier protein] + NADP+ <=> 3-Oxohexadecanoyl-[acp] + NADPH + H+ (R04543, EC 1.1.1.100). Catalysed by 3-oxoacyl-[acyl-carrier protein] reductase: MU0053_000355, fabG, MU0053_000535, MU0053_004324, MU0053_004391, MU0053_004563, MU0053_004782, MU0053_005026.
  Hexadecanoic acid => Palmitoyl-CoA. ATP + Hexadecanoic acid + CoA <=> AMP + Palmitoyl-CoA + Diphosphate (R01280, EC 6.2.1.3). Catalysed by long-chain-fatty-acid---CoA ligase: MU0053_001324, MU0053_001370, MU0053_001421, MU0053_002070, MU0053_002648, MU0053_004744, MU0053_004984.
  3-Oxoacyl-[acyl-carrier protein] <=> (3R)-3-Hydroxyacyl-[acyl-carrier protein]. (3R)-3-Hydroxyacyl-[acyl-carrier protein] + NADP+ <=> 3-Oxoacyl-[acyl-carrier protein] + NADPH + H+ (R02767, EC 1.1.1.100). Catalysed by 3-oxoacyl-[acyl-carrier protein] reductase: MU0053_000355, fabG, MU0053_000535, MU0053_004324, MU0053_004391, MU0053_004563, MU0053_004782, MU0053_005026.
  3-Oxostearoyl-[acp] <=> (3R)-3-Hydroxyoctadecanoyl-[acyl-carrier protein]. 3-Oxostearoyl-[acp] + NADPH + H+ <=> (3R)-3-Hydroxyoctadecanoyl-[acyl-carrier protein] + NADP+ (R07763, EC 1.1.1.100). Catalysed by 3-oxoacyl-[acyl-carrier protein] reductase: MU0053_000355, fabG, MU0053_000535, MU0053_004324, MU0053_004391, MU0053_004563, MU0053_004782, MU0053_005026.
  Octadecanoyl-[acyl-carrier protein] => Oleoyl-[acyl-carrier protein]. Octadecanoyl-[acyl-carrier protein] + 2 Reduced ferredoxin + Oxygen + 2 H+ <=> Oleoyl-[acyl-carrier protein] + 2 Oxidized ferredoxin + 2 H2O (R03370, EC 1.14.19.2). Catalysed by acyl-[acyl-carrier protein] desaturase: MU0053_000638, MU0053_001556; acyl-[acyl-carrier protein] desaturase: MU0053_001014.
  Hexadecanoyl-[acp] => Hexadecenoyl-[acyl-carrier protein]. Hexadecanoyl-[acp] + 2 Reduced ferredoxin + Oxygen + 2 H+ <=> Hexadecenoyl-[acyl-carrier protein] + 2 Oxidized ferredoxin + 2 H2O (R08161, EC 1.14.19.2). Catalysed by acyl-[acyl-carrier protein] desaturase: MU0053_000638, MU0053_001556; acyl-[acyl-carrier protein] desaturase: MU0053_001014.
  Long-chain fatty acid => Long-chain acyl-CoA. ATP + Long-chain fatty acid + CoA <=> AMP + Diphosphate + Long-chain acyl-CoA (R00390, EC 6.2.1.3). Catalysed by long-chain-fatty-acid---CoA ligase: MU0053_001324, MU0053_001370, MU0053_001421, MU0053_002070, MU0053_002648, MU0053_004744, MU0053_004984.

Name of this pathway: Fatty acid biosynthesis - Mycobacterium burgundiense
KEGG pathway mbug00061
Class: Metabolism > Lipid metabolism

[Modules complete in this genome]
  beta-Oxidation, acyl-CoA synthesis (M00086)
  Fatty acid biosynthesis, initiation (M00082)
  Fatty acid biosynthesis, elongation (M00083)
